# peroxisome biogenesis disorder 1A

Organism: Mus musculus
Source: Rat Genome Database disease ontology annotations
Evidence codes: ISO sequence orthology

A Zellweger syndrome that has material basis in homozygous or compound heterozygous mutation in the PEX1 gene on chromosome 7q21.

Genes annotated directly (5):
- Pex3 (peroxisomal biogenesis factor 3): ISO from ClinVar PMID:25741868
- Pex1 (peroxisomal biogenesis factor 1): ISO from OMIM; ISO from ClinVar PMID:10447258
- Pex5 (peroxisomal biogenesis factor 5): ISO from ClinVar
- Pex2 (peroxisomal biogenesis factor 2): ISO from ClinVar PMID:25741868
- Gatad1 (GATA zinc finger domain containing 1): ISO from ClinVar; ISO from ClinVar PMID:11389485; ISO from ClinVar PMID:16086329

Identifier: DOID:0080476
Synonyms: PBD1A; peroxisome biogenesis disorder 1A (Zellweger)
Parent terms: is a Zellweger syndrome
